Organism: Edaphobacter aggregans. Proteins placed by automatic annotation (unreviewed entries).

Member: phosphoenolpyruvate carboxykinase (GTP) (EC 4.1.1.32). Genes: pckG (EDE15_1555, A0A428MGI6)
  oxaloacetate + GTP = phosphoenolpyruvate + GDP + CO2 [RHEA:10388]
Member: glucose-6-phosphate isomerase (EC 5.3.1.9). Genes: pgi (EDE15_0373, A0A3R9Q826)
  alpha-D-glucose 6-phosphate = beta-D-fructose 6-phosphate [RHEA:11816]
Member: triose-phosphate isomerase (EC 5.3.1.1). Genes: tpiA (EDE15_0816, A0A3R9P7N4)
  D-glyceraldehyde 3-phosphate = dihydroxyacetone phosphate [RHEA:18585]

Pathway: gluconeogenesis (carbohydrate biosynthesis) in Edaphobacter aggregans.
